NADH dehydrogenase in Pseudochrobactrum algeriensis

Genome GCF_018436245.1 (Alphaproteobacteria); 15 of 15 orthologous groups present.

- NuoB, NADH:ubiquinone oxidoreductase 20 kD subunit (chain B) or related Fe-S oxidoreductase (COG0377; EC 7.1.1.2): KHQ09_RS07940 (WP_033316155.1, 189 aa)
- NuoD, NADH:ubiquinone oxidoreductase 49 kD subunit (chain D) (COG0649; EC 7.1.1.2): KHQ09_RS07955 (WP_022711741.1, 396 aa)
- NuoK, NADH:ubiquinone oxidoreductase subunit 11 or 4L (chain K) (COG0713; EC 7.1.1.2): KHQ09_RS07990 (WP_022711734.1, 102 aa)
- NuoA, NADH:ubiquinone oxidoreductase subunit 3 (chain A) (COG0838; EC 7.1.1.2): KHQ09_RS07935 (WP_022711745.1, 121 aa)
- NuoJ, NADH:ubiquinone oxidoreductase subunit 6 (chain J) (COG0839; EC 7.1.1.2): KHQ09_RS07985 (WP_022711735.1, 206 aa)
- NuoC, NADH:ubiquinone oxidoreductase 27 kD subunit (chain C) (COG0852; EC 7.1.1.2): KHQ09_RS07945 (WP_028233835.1, 202 aa)
- NuoH, NADH:ubiquinone oxidoreductase subunit 1 (chain H) (COG1005; EC 7.1.1.2): KHQ09_RS07975 (WP_075655568.1, 348 aa)
- NuoN, NADH:ubiquinone oxidoreductase subunit 2 (chain N) (COG1007; EC 7.1.1.2): KHQ09_RS08005 (WP_213597539.1, 478 aa)
- NuoM, NADH:ubiquinone oxidoreductase subunit 4 (chain M) (COG1008; EC 7.1.1.2): KHQ09_RS08000 (WP_022711732.1, 501 aa)
- NuoL, Membrane H+-translocase/NADH:ubiquinone oxidoreductase subunit 5 (chain L)/Multisubunit Na+/H+ antiporter, MnhA subunit (COG1009; EC 7.1.1.2): KHQ09_RS00730 (WP_213600330.1, 981 aa), KHQ09_RS07995 (WP_116088133.1, 660 aa)
- NuoG, NADH dehydrogenase/NADH:ubiquinone oxidoreductase 75 kD subunit (chain G) (COG1034; EC 7.1.1.2): KHQ09_RS07970 (WP_213597537.1, 693 aa)
- NuoI, Formate hydrogenlyase subunit 6/NADH:ubiquinone oxidoreductase 23 kD subunit (chain I) (COG1143; EC 7.1.1.2): KHQ09_RS07980 (WP_022711736.1, 163 aa)
- NuoF, NADH:ubiquinone oxidoreductase, NADH-binding 51 kD subunit (chain F) (COG1894; EC 7.1.1.2): KHQ09_RS13865 (WP_213598837.1, 522 aa)
- NuoE, NADH:ubiquinone oxidoreductase 24 kD subunit (chain E) (COG1905; EC 7.1.1.2): KHQ09_RS13870 (WP_213598839.1, 170 aa)
- NDUFA12, NADH:ubiquinone oxidoreductase NDUFA12 subunit (Leigh syndrome) (COG3761): KHQ09_RS10725 (WP_116087511.1, 131 aa)
